L-valine degradation in Cristinia sonorae

Class: Amino-acid degradation. Proteins placed by automatic annotation (unreviewed entries).

Member: 3-hydroxyisobutyrate dehydrogenase (EC 1.1.1.31). Genes: BXZ70DRAFT_1003555 (A0A8K0XVI1)
  3-hydroxy-2-methylpropanoate + NAD(+) = 2-methyl-3-oxopropanoate + NADH + H(+) [RHEA:17681]
